Pathway: Galactose metabolism - Fluviicola taffensis
KEGG pathway fte00052
Organism: Fluviicola taffensis (Prokaryotes > Bacteria > Bacteroidota > Fluviicola)
Derived from the reference map by orthology, which does not show that the pathway is active here.
Class: Metabolism > Carbohydrate metabolism

[Reactions]
- UDP-alpha-D-galactose <=> UDP-glucose. UDP-glucose <=> UDP-alpha-D-galactose (R00291, EC 5.1.3.2). Catalysed by UDP-glucose 4-epimerase: Fluta_1884.
- D-Tagatose 6-phosphate <=> D-Tagatose 1,6-bisphosphate. D-Tagatose 6-phosphate + ATP <=> D-Tagatose 1,6-bisphosphate + ADP (R03236, EC 2.7.1.11). Catalysed by 6-phosphofructokinase 1: Fluta_2495.
- D-Tagatose 6-phosphate <=> D-Tagatose 1,6-bisphosphate. CTP + D-Tagatose 6-phosphate <=> CDP + D-Tagatose 1,6-bisphosphate (R03237, EC 2.7.1.11). Catalysed by 6-phosphofructokinase 1: Fluta_2495.
- D-Tagatose 6-phosphate <=> D-Tagatose 1,6-bisphosphate. UTP + D-Tagatose 6-phosphate <=> UDP + D-Tagatose 1,6-bisphosphate (R03238, EC 2.7.1.11). Catalysed by 6-phosphofructokinase 1: Fluta_2495.
- D-Tagatose 6-phosphate <=> D-Tagatose 1,6-bisphosphate. ITP + D-Tagatose 6-phosphate <=> IDP + D-Tagatose 1,6-bisphosphate (R03239, EC 2.7.1.11). Catalysed by 6-phosphofructokinase 1: Fluta_2495.
- alpha-D-Glucose <=> alpha-D-Glucose 6-phosphate. ATP + alpha-D-Glucose <=> ADP + alpha-D-Glucose 6-phosphate (R01786, EC 2.7.1.2). Catalysed by glucokinase: Fluta_3979.
